A KEGG organism pathway
Organism: Paenacidovorax monticola (Prokaryotes > Bacteria > Betaproteobacteria > Paenacidovorax)
Derived from the reference map by orthology, which does not show that the pathway is active here.

## Genes
nth (H9L24_00900): endonuclease III [K10773; EC 3.2.2.-, 4.2.99.18]
H9L24_12930: uracil-DNA glycosylase [K03648; EC 3.2.2.27]
mutY (H9L24_20355): A/G-specific adenine glycosylase [K03575; EC 3.2.2.31]
mutM (H9L24_20345): bifunctional DNA-formamidopyrimidine glycosylase/DNA-(apurinic or apyrimidinic site) lyase [K10563; EC 3.2.2.23, 4.2.99.18]
H9L24_22100: DNA-3-methyladenine glycosylase 2 family protein [K01247; EC 3.2.2.21]
H9L24_05030: helix-turn-helix domain-containing protein [K13529; EC 3.2.2.21]
H9L24_13530: DNA-3-methyladenine glycosylase I [K01246; EC 3.2.2.20]
H9L24_17050: DNA polymerase [K21929; EC 3.2.2.27]
xth (H9L24_07695): exodeoxyribonuclease III [K01142; EC 3.1.11.2]
xth (H9L24_14145): exodeoxyribonuclease III [K01142; EC 3.1.11.2]
polA (H9L24_10020): DNA polymerase I [K02335; EC 2.7.7.7]
recJ (H9L24_10600): single-stranded-DNA-specific exonuclease RecJ [K07462; EC 3.1.-.-]
ligA (H9L24_04260): NAD-dependent DNA ligase LigA [K01972; EC 6.5.1.2]

Name of this pathway: Base excision repair - Paenacidovorax monticola
KEGG pathway amon03410
Class: Genetic Information Processing > Replication and repair

Base excision repair (BER) is the predominant DNA damage repair pathway for the processing of small base lesions, derived from oxidation and alkylation damages. BER is normally defined as DNA repair initiated by lesion-specific DNA glycosylases and completed by either of the two sub-pathways: short-patch BER where only one nucleotide is replaced and long-patch BER where 2-13 nucleotides are replaced. Each sub-pathway of BER relies on the formation of protein complexes that assemble at the site of the DNA lesion and facilitate repair in a coordinated fashion. This process of complex formation appears to provide an increase in specificity and efficiency to the BER pathway, thereby facilitating the maintenance of genome integrity by preventing the accumulation of highly toxic repair intermediates.
